Organism: Dyadobacter luticola. Proteins placed by automatic annotation (unreviewed entries).

Sub-pathway: AMP from ADP
Step 1 of 1: adenylate kinase (EC 2.7.4.3). Genes: adk (FEN17_11915, A0A5R9KVM4)
  AMP + ATP = 2 ADP [RHEA:12973]

Pathway: AMP biosynthesis via salvage pathway (purine metabolism) in Dyadobacter luticola.
